Central Metabolism in Oceanicella actignis CGMCC 1 10808
Subsystem of EMBL GEMs Oceanicella actignis CGMCC 1 10808, a genome-scale metabolic model of Oceanicella actignis CGMCC 1 10808. It holds 3 reactions and 4 genes.
The model file names no subsystems; reactions are grouped by the subsystem or pathway that their identifiers have in BiGG, VMH, KEGG or MetaCyc, so a group may be only a fragment of its pathway.

reaction | equation | compartment | EC | gene rule | PMID
Glycerol-3-phosphate dehydrogenase (FAD) | FAD + Glycerol 3-phosphate => Dihydroxyacetone phosphate + FADH2 | cytosol | 1.1.99.5 | WP_072746587.1 | -
3-oxoacid CoA-transferase (Succinyl-CoA: acetoacetate) | Acetoacetate + Succinyl-CoA => Acetoacetyl-CoA + Succinate | cytosol | 2.8.3.5 | WP_072747721.1 or WP_072747812.1 or (WP_072747721.1 and WP_072747812.1) | -
Pyruvate,phosphate dikinase. | ATP + Phosphate + Pyruvate => AMP + H+ + Phosphoenolpyruvate + Diphosphate | cytosol | 2.7.9.1 | WP_072748473.1 | -